Organism: Collimonas fungivorans Ter331. Proteins placed by automatic annotation (unreviewed entries).

Sub-pathway: 7,8-dihydrofolate from 2-amino-4-hydroxy-6-hydroxymethyl-7,8-dihydropteridine diphosphate and 4-aminobenzoate
Step 1 of 2: dihydropteroate synthase (EC 2.5.1.15). Genes: folP (CFU_2496, G0AH79)
  (7,8-dihydropterin-6-yl)methyl diphosphate + 4-aminobenzoate = 7,8-dihydropteroate + diphosphate [RHEA:19949]
Step 2 of 2: tetrahydrofolate synthase (EC 6.3.2.17); dihydrofolate synthase (EC 6.3.2.12). Genes: folC (CFU_1876, G0AK23)
  (6S)-5,6,7,8-tetrahydrofolyl-(gamma-L-Glu)(n) + L-glutamate + ATP = (6S)-5,6,7,8-tetrahydrofolyl-(gamma-L-Glu)(n+1) + ADP + phosphate + H(+) [RHEA:10580]
  7,8-dihydropteroate + L-glutamate + ATP = 7,8-dihydrofolate + ADP + phosphate + H(+) [RHEA:23584]
  10-formyltetrahydrofolyl-(gamma-L-Glu)(n) + L-glutamate + ATP = 10-formyltetrahydrofolyl-(gamma-L-Glu)(n+1) + ADP + phosphate + H(+) [RHEA:51904]
  (6R)-5,10-methylenetetrahydrofolyl-(gamma-L-Glu)(n) + L-glutamate + ATP = (6R)-5,10-methylenetetrahydrofolyl-(gamma-L-Glu)(n+1) + ADP + phosphate + H(+) [RHEA:51912]

Sub-pathway: 5,6,7,8-tetrahydrofolate from 7,8-dihydrofolate
Step 1 of 1: dihydrofolate reductase (EC 1.5.1.3). Genes: folA (CFU_1428, G0AJP5)
  (6S)-5,6,7,8-tetrahydrofolate + NADP(+) = 7,8-dihydrofolate + NADPH + H(+) [RHEA:15009]

Not placed at a step:
Other members. Genes: folK (CFU_3838, G0AG12)

Pathway: tetrahydrofolate biosynthesis (cofactor biosynthesis) in Collimonas fungivorans Ter331.
